Organism: Actinomarinicola tropica. Proteins placed by automatic annotation (unreviewed entries).

Sub-pathway: L-homocysteine from S-adenosyl-L-homocysteine
Step 1 of 1: adenosylhomocysteinase (EC 3.13.2.1). Genes: ahcY (GH723_12210, A0A5Q2RG46)
  S-adenosyl-L-homocysteine + H2O = L-homocysteine + adenosine [RHEA:21708]

Pathway: L-homocysteine biosynthesis (amino-acid biosynthesis) in Actinomarinicola tropica.
